Fatty acids biosynthesis in Methylomagnum ishizawai RS11D-Pr

Genome GCF_019670005.1 (Gammaproteobacteria); 13 of 15 orthologous groups present.

- AccA, Acetyl-CoA carboxylase alpha subunit (COG0825; EC 6.4.1.2): K5658_RS06845 (WP_221066207.1, 321 aa)
- AccB, Biotin carboxyl carrier protein (COG0511): K5658_RS04095 (WP_221065709.1, 602 aa), K5658_RS04915 (WP_221065857.1, 157 aa), K5658_RS14805 (WP_221063884.1, 590 aa)
- AccC, Biotin carboxylase (COG0439; EC 6.3.4.14): K5658_RS04920 (WP_221065858.1, 448 aa)
- AccD, Acetyl-CoA carboxylase beta subunit (COG0777; EC 6.4.1.2): K5658_RS12110 (WP_221063391.1, 317 aa)
- FabD, Malonyl CoA-acyl carrier protein transacylase (COG0331; EC 2.3.1.39): K5658_RS08840 (WP_221066575.1, 318 aa)
- FabH, 3-oxoacyl-[acyl-carrier-protein] synthase III (COG0332; EC 2.3.1.41;EC 2.3.1.180): K5658_RS08835 (WP_221066574.1, 321 aa)
- FabG, 3-oxoacyl-[acyl-carrier-protein] reductase (COG1028; EC 1.1.1.100): K5658_RS00140 (WP_221064978.1, 239 aa), K5658_RS01940 (WP_221065311.1, 248 aa), K5658_RS08845 (WP_221066576.1, 245 aa), K5658_RS18795 (WP_221064607.1, 231 aa), K5658_RS21440 (WP_221067101.1, 267 aa), K5658_RS22370 (WP_221067388.1, 290 aa)
- FabA, 3-hydroxymyristoyl/3-hydroxydecanoyl-[acyl carrier protein] dehydratase (COG0764; EC 4.2.1.59): K5658_RS00175 (WP_221064984.1, 95 aa), K5658_RS01985 (WP_221065320.1, 179 aa), K5658_RS08210 (WP_221066460.1, 146 aa)
- FabI, Enoyl-[acyl-carrier-protein] reductase (COG0623; EC 1.3.1.9): K5658_RS04135 (WP_221065716.1, 260 aa)
- FabB, 3-oxoacyl-[acyl-carrier-protein] synthase (COG0304; EC 2.3.1.41): K5658_RS00155 (WP_246628530.1, 413 aa), K5658_RS01990 (WP_221065321.1, 405 aa), K5658_RS08855 (WP_221066577.1, 413 aa)
- PaaJ, Acetyl-CoA acetyltransferase (COG0183; EC 2.3.1.9): K5658_RS01935 (WP_221065310.1, 392 aa)
- CaiA, Acyl-CoA dehydrogenase (COG1960; EC 1.3.99.-): K5658_RS00460 (WP_221065035.1, 394 aa), K5658_RS00505 (WP_221065043.1, 396 aa)
- AcpP, Acyl carrier protein (COG0236): K5658_RS00185 (WP_221064986.1, 89 aa), K5658_RS08850 (WP_085212675.1, 76 aa), K5658_RS12260 (WP_246628435.1, 81 aa), K5658_RS19110 (WP_221064662.1, 82 aa), K5658_RS19785 (WP_221064777.1, 83 aa), K5658_RS21690 (WP_221067139.1, 4321 aa), K5658_RS22170 (WP_221067263.1, 91 aa)
Not found in this genome: FadB (COG1250), CaiD (COG1024)
